Organism: Eubucco bourcierii. Proteins placed by automatic annotation (unreviewed entries).

Member: cholesterol monooxygenase (side-chain-cleaving) (EC 1.14.15.6). Genes: Cyp11a1_1 (EUBBOU_R15615, A0A7K8XPJ9), Cyp11a1_0 (EUBBOU_R12438, A0A7K8XQ73)
  6 reduced [adrenodoxin] + cholesterol + 3 O2 + 6 H(+) = 4-methylpentanal + pregnenolone + 6 oxidized [adrenodoxin] + 4 H2O [RHEA:35739]

Pathway: C21-steroid hormone metabolism (lipid metabolism) in Eubucco bourcierii.
